# Streptomycin biosynthesis - Qipengyuania psychrotolerans
KEGG pathway qps00521
Organism: Qipengyuania psychrotolerans (Prokaryotes > Bacteria > Alphaproteobacteria > Qipengyuania)
The steps and any description are KEGG's general ones. This genome's genes are matched to them by orthology.
Class: Metabolism > Biosynthesis of other secondary metabolites

## Reactions
- 1D-myo-Inositol 3-phosphate => myo-Inositol. 1D-myo-Inositol 3-phosphate + H2O <=> myo-Inositol + Orthophosphate (R01187, EC 3.1.3.25). Catalysed by myo-inositol-1(or 4)-monophosphatase: K3166_04590, K3166_13225.
- D-Glucose => D-Glucose 6-phosphate. ATP + D-Glucose <=> ADP + D-Glucose 6-phosphate (R00299, EC 2.7.1.2). Catalysed by glucokinase: glk (K3166_02175).
